Organism: Colletotrichum tanaceti. Proteins placed by automatic annotation (unreviewed entries).

Other members. Genes: ALT1 (CTA1_6475, A0A4U6XRQ4)

Pathway: L-alanine degradation via transaminase pathway (amino-acid degradation) in Colletotrichum tanaceti.
